L-threonine biosynthesis in beta proteobacterium KB13

Class: Amino-acid biosynthesis. Proteins placed by automatic annotation (unreviewed entries).

Sub-pathway: L-threonine from L-aspartate
Step 1 of 5: aspartate kinase (EC 2.7.2.4). Genes: KB13_975 (B6BWK1)
  L-aspartate + ATP = 4-phospho-L-aspartate + ADP [RHEA:23776]
Step 2 of 5: aspartate-semialdehyde dehydrogenase (EC 1.2.1.11). Genes: asd (KB13_995, B6BUA1)
  L-aspartate 4-semialdehyde + phosphate + NADP(+) = 4-phospho-L-aspartate + NADPH + H(+) [RHEA:24284]
Step 4 of 5: homoserine kinase (EC 2.7.1.39). Genes: thrB (KB13_657, B6BV30)
  L-homoserine + ATP = O-phospho-L-homoserine + ADP + H(+) [RHEA:13985]

Not placed at a step:
Other members. Genes: KB13_999 (B6BUF5)
